Pathway: Ubiquinone and other terpenoid-quinone biosynthesis - Isoptericola variabilis
KEGG pathway iva00130
Organism: Isoptericola variabilis (Prokaryotes > Bacteria > Actinomycetota > Isoptericola)
Projected from a reference pathway through KEGG orthologs, so not all of it need apply to this organism.
Class: Metabolism > Metabolism of cofactors and vitamins

Menaquinone biosynthesis, chorismate (+ polyprenyl-PP) => menaquinol (module M00116, partly present):
(1) Chorismate <=> Isochorismate (R01717, EC 5.4.4.2). Catalysed by menaquinone-specific isochorismate synthase: Isova_0577.
(2) Isochorismate => 2-Succinyl-5-enolpyruvyl-6-hydroxy-3-cyclohexene-1-carboxylate. Isochorismate + 2-Oxoglutarate <=> 2-Succinyl-5-enolpyruvyl-6-hydroxy-3-cyclohexene-1-carboxylate + CO2 (R08165, EC 2.2.1.9). Catalysed by 2-succinyl-5-enolpyruvyl-6-hydroxy-3-cyclohexene-1-carboxylate synthase: Isova_0575.
(3) 2-Succinyl-5-enolpyruvyl-6-hydroxy-3-cyclohexene-1-carboxylate => (1R,6R)-6-Hydroxy-2-succinylcyclohexa-2,4-diene-1-carboxylate. Reaction R08166. No gene is listed for this step.
(4) (1R,6R)-6-Hydroxy-2-succinylcyclohexa-2,4-diene-1-carboxylate => 2-Succinylbenzoate. 2-Succinylbenzoate + H2O <=> (1R,6R)-6-Hydroxy-2-succinylcyclohexa-2,4-diene-1-carboxylate (R04031, EC 4.2.1.113). Catalysed by o-succinylbenzoate synthase: Isova_0574.
(5) 2-Succinylbenzoate => 2-Succinylbenzoyl-CoA. ATP + 2-Succinylbenzoate + CoA <=> AMP + Diphosphate + 2-Succinylbenzoyl-CoA (R04030, EC 6.2.1.26). Catalysed by o-succinylbenzoate---CoA ligase: Isova_0570.
(6) 2-Succinylbenzoyl-CoA <=> 1,4-Dihydroxy-2-naphthoyl-CoA. 2-Succinylbenzoyl-CoA <=> 1,4-Dihydroxy-2-naphthoyl-CoA + H2O (R07263, EC 4.1.3.36). Catalysed by naphthoate synthase: Isova_0571.
(7) 1,4-Dihydroxy-2-naphthoyl-CoA => 1,4-Dihydroxy-2-naphthoate. Reaction R07262. No gene is listed for this step.
(8) 1,4-Dihydroxy-2-naphthoate + all-trans-Polyprenyl diphosphate => Demethylmenaquinol. all-trans-Polyprenyl diphosphate + 1,4-Dihydroxy-2-naphthoate <=> Demethylmenaquinol + Diphosphate + CO2 (R10757, EC 2.5.1.74). Catalysed by 1,4-dihydroxy-2-naphthoate polyprenyltransferase: Isova_0569.
(9) Demethylmenaquinol => Menaquinol. Demethylmenaquinol + S-Adenosyl-L-methionine <=> Menaquinol + S-Adenosyl-L-homocysteine (R09736, EC 2.1.1.163). Catalysed by demethylmenaquinone methyltransferase / 2-methoxy-6-polyprenyl-1,4-benzoquinol methylase: Isova_0578.

Further reactions:
- 2-Methoxy-6-all-trans-polyprenyl-1,4-benzoquinol => 5-Methoxy-2-methyl-3-(all-trans-polyprenyl)benzene-1,4-diol. S-Adenosyl-L-methionine + 2-Methoxy-6-all-trans-polyprenyl-1,4-benzoquinol <=> S-Adenosyl-L-homocysteine + 5-Methoxy-2-methyl-3-(all-trans-polyprenyl)benzene-1,4-diol (R09737, EC 2.1.1.201). Catalysed by demethylmenaquinone methyltransferase / 2-methoxy-6-polyprenyl-1,4-benzoquinol methylase: Isova_0578.
- Phylloquinone => Phylloquinol. Phylloquinone + NADH + H+ <=> Phylloquinol + NAD+ (R03816, EC 1.6.5.2). Catalysed by NAD(P)H dehydrogenase (quinone): Isova_0029.
- Menaquinone => Menaquinol. Menaquinone + H+ + NADH <=> Menaquinol + NAD+ (R02964, EC 1.6.5.2). Catalysed by NAD(P)H dehydrogenase (quinone): Isova_0029.
- 2-Polyprenyl-6-methoxy-1,4-benzoquinone + S-Adenosyl-L-methionine <=> 2-Polyprenyl-3-methyl-6-methoxy-1,4-benzoquinone + S-Adenosyl-L-homocysteine (R08774). Catalysed by demethylmenaquinone methyltransferase / 2-methoxy-6-polyprenyl-1,4-benzoquinol methylase: Isova_0578.
